A KEGG organism pathway
Organism: Juglans regia (English walnut) (Eukaryotes > Plants > Eudicots > Walnut family)
Projected from a reference pathway through KEGG orthologs, so not all of it need apply to this organism.

Genes
* 108999641: long chain base biosynthesis protein 2a [K00654; EC 2.3.1.50]
* 109004432: long chain base biosynthesis protein 1 isoform X1 [K00654; EC 2.3.1.50]
* 108982880: 3-dehydrosphinganine reductase TSC10A-like [K04708; EC 1.1.1.102]
* 109005878: 3-dehydrosphinganine reductase TSC10A-like [K04708; EC 1.1.1.102]
* 108984055: non-lysosomal glucosylceramidase-like [K17108; EC 3.2.1.45]
* 108988923: non-lysosomal glucosylceramidase isoform X2 [K17108; EC 3.2.1.45]
* 108995887: non-lysosomal glucosylceramidase-like [K17108; EC 3.2.1.45]
* 109001413: non-lysosomal glucosylceramidase-like isoform X1 [K17108; EC 3.2.1.45]
* 108981323: serine/threonine-protein phosphatase PP2A catalytic subunit-like [K04382; EC 3.1.3.16]
* 108985002: serine/threonine-protein phosphatase PP2A catalytic subunit-like [K04382; EC 3.1.3.16]
* 108989812: serine/threonine-protein phosphatase PP2A catalytic subunit [K04382; EC 3.1.3.16]
* 109001658: serine/threonine-protein phosphatase PP2A catalytic subunit [K04382; EC 3.1.3.16]
* 109018985: serine/threonine-protein phosphatase PP2A-4 catalytic subunit [K04382; EC 3.1.3.16]
* 108982416: serine/threonine-protein phosphatase 2A 65 kDa regulatory subunit
* 108997990: serine/threonine-protein phosphatase 2A 65 kDa regulatory subunit
* 109013629: serine/threonine-protein phosphatase 2A 65 kDa regulatory subunit
* 108982894: serine/threonine protein phosphatase 2A 55 kDa regulatory subunit
* 109003870: serine/threonine protein phosphatase 2A 55 kDa regulatory subunit
* 109007907: serine/threonine protein phosphatase 2A 55 kDa regulatory subunit
* 109008856: serine/threonine protein phosphatase 2A 55 kDa regulatory subunit
* 109009056: serine/threonine protein phosphatase 2A 55 kDa regulatory subunit
* 108989214: serine/threonine protein phosphatase 2A regulatory subunit B''beta isoform X1 [K11583]
* 108996025: serine/threonine protein phosphatase 2A regulatory subunit B''alpha-like [K11583]
* 109000817: serine/threonine protein phosphatase 2A regulatory subunit B''beta-like isoform X1 [K11583]
* 109005962: probable serine/threonine-protein phosphatase 2A regulatory subunit B'' subunit TON2 [K11583]
* 109010719: serine/threonine protein phosphatase 2A regulatory subunit B''alpha-like [K11583]
* 108980163: serine/threonine protein phosphatase 2A 59 kDa regulatory subunit B' eta isoform-like [K11584]
* 108986228: serine/threonine protein phosphatase 2A 57 kDa regulatory subunit B' theta isoform-like [K11584]
* 108992675: serine/threonine protein phosphatase 2A 57 kDa regulatory subunit B' kappa isoform-like [K11584]
* 108993304: serine/threonine protein phosphatase 2A 57 kDa regulatory subunit B' beta isoform-like [K11584]
* 109001744: serine/threonine protein phosphatase 2A 59 kDa regulatory subunit B' gamma isoform-like [K11584]
* 109001785: serine/threonine protein phosphatase 2A 57 kDa regulatory subunit B' kappa isoform-like [K11584]
* 109006508: serine/threonine protein phosphatase 2A 57 kDa regulatory subunit B' beta isoform-like [K11584]
* 109009625: serine/threonine protein phosphatase 2A 57 kDa regulatory subunit B' kappa isoform-like [K11584]
* 109011645: serine/threonine protein phosphatase 2A 59 kDa regulatory subunit B' gamma isoform [K11584]
* 109011996: serine/threonine protein phosphatase 2A 57 kDa regulatory subunit B' beta isoform-like [K11584]
* 109019741: serine/threonine protein phosphatase 2A 57 kDa regulatory subunit B' theta isoform-like [K11584]
* 109022272: serine/threonine protein phosphatase 2A 59 kDa regulatory subunit B' gamma isoform-like isoform X1 [K11584]

This pathway is Cornified envelope formation - Juglans regia (English walnut).
KEGG pathway jre04382
Class: Organismal Systems > Development and regeneration
